A KEGG organism pathway
Organism: Sutcliffiella cohnii (Prokaryotes > Bacteria > Bacilli > Sutcliffiella)
The steps and any description are KEGG's general ones. This genome's genes are matched to them by orthology.
Only part of this genome's gene assignments is listed here.

Reaction sequence 1 (genes listed for only part of it):
(1) Acetyl-[acyl-carrier protein] + Malonyl-[acyl-carrier protein] => Acetoacetyl-[acp]. Acetyl-[acyl-carrier protein] + Malonyl-[acyl-carrier protein] <=> Acetoacetyl-[acp] + CO2 + Acyl-carrier protein (R04355, EC 2.3.1.179). Catalysed by 3-oxoacyl-[acyl-carrier-protein] synthase II: BC6307_04480.
(2) Acetoacetyl-[acp] <=> (3R)-3-Hydroxybutanoyl-[acyl-carrier protein]. (3R)-3-Hydroxybutanoyl-[acyl-carrier protein] + NADP+ <=> Acetoacetyl-[acp] + NADPH + H+ (R04533, EC 1.1.1.100). Catalysed by 3-oxoacyl-[acyl-carrier protein] reductase: BC6307_06010.
(3) (3R)-3-Hydroxybutanoyl-[acyl-carrier protein] <=> But-2-enoyl-[acyl-carrier protein]. Reaction R04428.
(4) But-2-enoyl-[acyl-carrier protein] <=> Butyryl-[acp]. Butyryl-[acp] + NAD+ <=> But-2-enoyl-[acyl-carrier protein] + NADH + H+ (R04429, EC 1.3.1.9). Catalysed by enoyl-[acyl-carrier protein] reductase I: BC6307_04050; enoyl-[acyl-carrier protein] reductase II: BC6307_11130. Alternatively: Butyryl-[acp] + NADP+ <=> But-2-enoyl-[acyl-carrier protein] + NADPH + H+ (R04430, EC 1.3.1.10). Catalysed by enoyl-[acyl-carrier protein] reductase I: BC6307_04050.
(5) Butyryl-[acp] + Malonyl-[acyl-carrier protein] => 3-Oxohexanoyl-[acp]. Butyryl-[acp] + Malonyl-[acyl-carrier protein] <=> 3-Oxohexanoyl-[acp] + CO2 + Acyl-carrier protein (R04952, EC 2.3.1.179). Catalysed by 3-oxoacyl-[acyl-carrier-protein] synthase II: BC6307_04480.
(6) 3-Oxohexanoyl-[acp] <=> (3R)-3-Hydroxyhexanoyl-[acyl-carrier protein]. (3R)-3-Hydroxyhexanoyl-[acyl-carrier protein] + NADP+ <=> 3-Oxohexanoyl-[acp] + NADPH + H+ (R04953, EC 1.1.1.100). Catalysed by 3-oxoacyl-[acyl-carrier protein] reductase: BC6307_06010.
(7) (3R)-3-Hydroxyhexanoyl-[acyl-carrier protein] <=> trans-Hex-2-enoyl-[acp]. Reaction R04954.
(8) trans-Hex-2-enoyl-[acp] <=> Hexanoyl-[acp]. Hexanoyl-[acp] + NAD+ <=> trans-Hex-2-enoyl-[acp] + NADH + H+ (R04955, EC 1.3.1.9). Catalysed by enoyl-[acyl-carrier protein] reductase I: BC6307_04050; enoyl-[acyl-carrier protein] reductase II: BC6307_11130. Alternatively: Hexanoyl-[acp] + NADP+ <=> trans-Hex-2-enoyl-[acp] + NADPH + H+ (R04956, EC 1.3.1.10). Catalysed by enoyl-[acyl-carrier protein] reductase I: BC6307_04050.
(9) Hexanoyl-[acp] + Malonyl-[acyl-carrier protein] => 3-Oxooctanoyl-[acp]. Hexanoyl-[acp] + Malonyl-[acyl-carrier protein] <=> 3-Oxooctanoyl-[acp] + CO2 + Acyl-carrier protein (R04957, EC 2.3.1.179). Catalysed by 3-oxoacyl-[acyl-carrier-protein] synthase II: BC6307_04480.
(10) 3-Oxooctanoyl-[acp] <=> (3R)-3-Hydroxyoctanoyl-[acyl-carrier protein]. (3R)-3-Hydroxyoctanoyl-[acyl-carrier protein] + NADP+ <=> 3-Oxooctanoyl-[acp] + NADPH + H+ (R04536, EC 1.1.1.100). Catalysed by 3-oxoacyl-[acyl-carrier protein] reductase: BC6307_06010.
(11) (3R)-3-Hydroxyoctanoyl-[acyl-carrier protein] <=> trans-Oct-2-enoyl-[acp]. Reaction R04537.
(12) trans-Oct-2-enoyl-[acp] <=> Octanoyl-[acp]. Octanoyl-[acp] + NAD+ <=> trans-Oct-2-enoyl-[acp] + NADH + H+ (R04958, EC 1.3.1.9). Catalysed by enoyl-[acyl-carrier protein] reductase I: BC6307_04050; enoyl-[acyl-carrier protein] reductase II: BC6307_11130. Alternatively: Octanoyl-[acp] + NADP+ <=> trans-Oct-2-enoyl-[acp] + NADPH + H+ (R04959, EC 1.3.1.10). Catalysed by enoyl-[acyl-carrier protein] reductase I: BC6307_04050.
(13) Octanoyl-[acp] + Malonyl-[acyl-carrier protein] => 3-Oxodecanoyl-[acp]. Octanoyl-[acp] + Malonyl-[acyl-carrier protein] <=> 3-Oxodecanoyl-[acp] + CO2 + Acyl-carrier protein (R04960, EC 2.3.1.179). Catalysed by 3-oxoacyl-[acyl-carrier-protein] synthase II: BC6307_04480.
(14) 3-Oxodecanoyl-[acp] <=> (3R)-3-Hydroxydecanoyl-[acyl-carrier protein]. (3R)-3-Hydroxydecanoyl-[acyl-carrier protein] + NADP+ <=> 3-Oxodecanoyl-[acp] + NADPH (R04534, EC 1.1.1.100). Catalysed by 3-oxoacyl-[acyl-carrier protein] reductase: BC6307_06010.
(15) (3R)-3-Hydroxydecanoyl-[acyl-carrier protein] <=> trans-Dec-2-enoyl-[acp]. Reaction R04535.
(16) trans-Dec-2-enoyl-[acp] <=> Decanoyl-[acp]. Decanoyl-[acp] + NAD+ <=> trans-Dec-2-enoyl-[acp] + NADH + H+ (R04961, EC 1.3.1.9). Catalysed by enoyl-[acyl-carrier protein] reductase I: BC6307_04050; enoyl-[acyl-carrier protein] reductase II: BC6307_11130. Alternatively: Decanoyl-[acp] + NADP+ <=> trans-Dec-2-enoyl-[acp] + NADPH + H+ (R04962, EC 1.3.1.10). Catalysed by enoyl-[acyl-carrier protein] reductase I: BC6307_04050.
(17) Decanoyl-[acp] + Malonyl-[acyl-carrier protein] => 3-Oxododecanoyl-[acp]. Decanoyl-[acp] + Malonyl-[acyl-carrier protein] <=> 3-Oxododecanoyl-[acp] + CO2 + Acyl-carrier protein (R04963, EC 2.3.1.179). Catalysed by 3-oxoacyl-[acyl-carrier-protein] synthase II: BC6307_04480.
(18) 3-Oxododecanoyl-[acp] <=> (3R)-3-Hydroxydodecanoyl-[acyl-carrier protein]. (3R)-3-Hydroxydodecanoyl-[acyl-carrier protein] + NADP+ <=> 3-Oxododecanoyl-[acp] + NADPH + H+ (R04964, EC 1.1.1.100). Catalysed by 3-oxoacyl-[acyl-carrier protein] reductase: BC6307_06010.
(19) (3R)-3-Hydroxydodecanoyl-[acyl-carrier protein] <=> trans-Dodec-2-enoyl-[acp]. Reaction R04965.
(20) trans-Dodec-2-enoyl-[acp] <=> Dodecanoyl-[acyl-carrier protein]. Dodecanoyl-[acyl-carrier protein] + NAD+ <=> trans-Dodec-2-enoyl-[acp] + NADH + H+ (R04724, EC 1.3.1.9). Catalysed by enoyl-[acyl-carrier protein] reductase I: BC6307_04050; enoyl-[acyl-carrier protein] reductase II: BC6307_11130. Alternatively: Dodecanoyl-[acyl-carrier protein] + NADP+ <=> trans-Dodec-2-enoyl-[acp] + NADPH + H+ (R04725, EC 1.3.1.10). Catalysed by enoyl-[acyl-carrier protein] reductase I: BC6307_04050.
(21) Dodecanoyl-[acyl-carrier protein] + Malonyl-[acyl-carrier protein] => 3-Oxotetradecanoyl-[acp]. Dodecanoyl-[acyl-carrier protein] + Malonyl-[acyl-carrier protein] <=> 3-Oxotetradecanoyl-[acp] + CO2 + Acyl-carrier protein (R04726, EC 2.3.1.179). Catalysed by 3-oxoacyl-[acyl-carrier-protein] synthase II: BC6307_04480.
(22) 3-Oxotetradecanoyl-[acp] <=> (3R)-3-Hydroxytetradecanoyl-[acyl-carrier protein]. (3R)-3-Hydroxytetradecanoyl-[acyl-carrier protein] + NADP+ <=> 3-Oxotetradecanoyl-[acp] + NADPH + H+ (R04566, EC 1.1.1.100). Catalysed by 3-oxoacyl-[acyl-carrier protein] reductase: BC6307_06010.
(23) (3R)-3-Hydroxytetradecanoyl-[acyl-carrier protein] <=> trans-Tetradec-2-enoyl-[acp]. Reaction R04568.
(24) trans-Tetradec-2-enoyl-[acp] <=> Tetradecanoyl-[acp]. Tetradecanoyl-[acp] + NAD+ <=> trans-Tetradec-2-enoyl-[acp] + NADH + H+ (R04966, EC 1.3.1.9). Catalysed by enoyl-[acyl-carrier protein] reductase I: BC6307_04050; enoyl-[acyl-carrier protein] reductase II: BC6307_11130. Alternatively: Tetradecanoyl-[acp] + NADP+ <=> trans-Tetradec-2-enoyl-[acp] + NADPH + H+ (R04967, EC 1.3.1.10). Catalysed by enoyl-[acyl-carrier protein] reductase I: BC6307_04050.
(25) Tetradecanoyl-[acp] + Malonyl-[acyl-carrier protein] => 3-Oxohexadecanoyl-[acp]. Tetradecanoyl-[acp] + Malonyl-[acyl-carrier protein] <=> 3-Oxohexadecanoyl-[acp] + CO2 + Acyl-carrier protein (R04968, EC 2.3.1.179). Catalysed by 3-oxoacyl-[acyl-carrier-protein] synthase II: BC6307_04480.
(26) 3-Oxohexadecanoyl-[acp] <=> (3R)-3-Hydroxypalmitoyl-[acyl-carrier protein]. (3R)-3-Hydroxypalmitoyl-[acyl-carrier protein] + NADP+ <=> 3-Oxohexadecanoyl-[acp] + NADPH + H+ (R04543, EC 1.1.1.100). Catalysed by 3-oxoacyl-[acyl-carrier protein] reductase: BC6307_06010.
(27) (3R)-3-Hydroxypalmitoyl-[acyl-carrier protein] <=> trans-Hexadec-2-enoyl-[acp]. Reaction R04544.
(28) trans-Hexadec-2-enoyl-[acp] <=> Hexadecanoyl-[acp]. Hexadecanoyl-[acp] + NAD+ <=> trans-Hexadec-2-enoyl-[acp] + NADH + H+ (R04969, EC 1.3.1.9). Catalysed by enoyl-[acyl-carrier protein] reductase I: BC6307_04050; enoyl-[acyl-carrier protein] reductase II: BC6307_11130. Alternatively: Hexadecanoyl-[acp] + NADP+ <=> trans-Hexadec-2-enoyl-[acp] + NADPH + H+ (R04970, EC 1.3.1.10). Catalysed by enoyl-[acyl-carrier protein] reductase I: BC6307_04050.

Further reactions:
  Acetyl-CoA <=> Malonyl-CoA. ATP + Acetyl-CoA + HCO3- <=> ADP + Orthophosphate + Malonyl-CoA (R00742, EC 6.4.1.2). Catalysed by acetyl-CoA carboxylase, biotin carboxylase subunit: BC6307_13120; acetyl-CoA carboxylase carboxyl transferase subunit beta: BC6307_16855.
  Acyl-[acyl-carrier protein] + Malonyl-[acyl-carrier protein] => 3-Oxoacyl-[acyl-carrier protein]. Acyl-[acyl-carrier protein] + Malonyl-[acyl-carrier protein] <=> 3-Oxoacyl-[acyl-carrier protein] + CO2 + Acyl-carrier protein (R02768, EC 2.3.1.179). Catalysed by 3-oxoacyl-[acyl-carrier-protein] synthase II: BC6307_04480.
  3-Oxoacyl-[acyl-carrier protein] <=> (3R)-3-Hydroxyacyl-[acyl-carrier protein]. (3R)-3-Hydroxyacyl-[acyl-carrier protein] + NADP+ <=> 3-Oxoacyl-[acyl-carrier protein] + NADPH + H+ (R02767, EC 1.1.1.100). Catalysed by 3-oxoacyl-[acyl-carrier protein] reductase: BC6307_06010.
  trans-2,3-Dehydroacyl-[acyl-carrier protein] <=> Acyl-[acyl-carrier protein]. Acyl-[acyl-carrier protein] + NAD+ <=> trans-2,3-Dehydroacyl-[acyl-carrier protein] + NADH + H+ (R01403, EC 1.3.1.9). Catalysed by enoyl-[acyl-carrier protein] reductase I: BC6307_04050; enoyl-[acyl-carrier protein] reductase II: BC6307_11130.
  trans-2,3-Dehydroacyl-[acyl-carrier protein] <=> Acyl-[acyl-carrier protein]. Acyl-[acyl-carrier protein] + NADP+ <=> trans-2,3-Dehydroacyl-[acyl-carrier protein] + NADPH + H+ (R01404, EC 1.3.1.10). Catalysed by enoyl-[acyl-carrier protein] reductase I: BC6307_04050.
  Hexadecanoyl-[acp] + Malonyl-[acyl-carrier protein] => 3-Oxostearoyl-[acp]. Hexadecanoyl-[acp] + Malonyl-[acyl-carrier protein] <=> 3-Oxostearoyl-[acp] + Acyl-carrier protein + CO2 (R07762, EC 2.3.1.179). Catalysed by 3-oxoacyl-[acyl-carrier-protein] synthase II: BC6307_04480.
  3-Oxostearoyl-[acp] <=> (3R)-3-Hydroxyoctadecanoyl-[acyl-carrier protein]. 3-Oxostearoyl-[acp] + NADPH + H+ <=> (3R)-3-Hydroxyoctadecanoyl-[acyl-carrier protein] + NADP+ (R07763, EC 1.1.1.100). Catalysed by 3-oxoacyl-[acyl-carrier protein] reductase: BC6307_06010.
  (2E)-Octadecenoyl-[acp] <=> Octadecanoyl-[acyl-carrier protein]. (2E)-Octadecenoyl-[acp] + NADH + H+ <=> Octadecanoyl-[acyl-carrier protein] + NAD+ (R07765, EC 1.3.1.9). Catalysed by enoyl-[acyl-carrier protein] reductase I: BC6307_04050; enoyl-[acyl-carrier protein] reductase II: BC6307_11130.

This pathway is Fatty acid biosynthesis - Sutcliffiella cohnii.
KEGG pathway bcoh00061
Class: Metabolism > Lipid metabolism

Modules complete in this genome:
  Fatty acid biosynthesis, elongation (M00083)
